# Acylcarnitine Dodeca-3,5,7-trienoylcarnitine (SMP0124069, PW125525)

Organism: Homo sapiens
Category: Metabolic

## Reactions among these elements
1. Malonyl-CoA => Acetyl-CoA + Carbon dioxide; catalyst: Malonyl-CoA decarboxylase, mitochondrial (MLYCD)
2. Acetyl-CoA + L-Carnitine <=> L-Acetylcarnitine + Coenzyme A; catalyst: Carnitine O-acetyltransferase (CRAT)
3. L-Acetylcarnitine + L-Carnitine => Acetyl-CoA + Coenzyme A; catalyst: Carnitine O-acetyltransferase (CRAT)
4. Acetyl-CoA => Malonyl-CoA; catalyst: Acetyl-CoA carboxylase 1 (ACACA)

## Proteins
Carnitine O-palmitoyltransferase 1, liver isoform (CPT1A, P50416); Long-chain fatty acid transport protein 1 (SLC27A1, Q6PCB7); Mitochondrial carnitine/acylcarnitine carrier protein (SLC25A20, O43772); Long-chain-fatty-acid--CoA ligase 1 (ACSL1, P33121); Acetyl-CoA carboxylase 1 (ACACA, Q13085); Malonyl-CoA decarboxylase, mitochondrial (MLYCD, O95822); Carnitine O-palmitoyltransferase 2, mitochondrial (CPT2, P23786); Carnitine O-acetyltransferase (CRAT, P43155); Transporter

## Genes in the diagram
SLC22A5

## Compounds and other labels in the diagram
Acetyl-CoA; Adenosine monophosphate; Adenosine triphosphate; Biotin; Carbon dioxide; Coenzyme A; Fatty Acids; L-Acetylcarnitine; L-Carnitine; Magnesium; Malonyl-CoA; Manganese; Pyrophosphate

## Description
Dodeca-3,5,7-trienoylcarnitine is an acylcarnitine. The general role of acylcarnitines is to transport acyl-groups, organic acids and fatty acids, from the cytoplasm into the mitochondria so that they can be broken down to produce energy. As part of this process, dodeca-3,5,7-trienoic acid is first transported into the cell via the long-chain fatty acid transport protein 1 (FATP1). Once inside the cell it undergoes a reaction to form an acyl-CoA derivative called dodeca-3,5,7-trienoyl-CoA. This reaction is facilitated by the long-chain fatty-acid CoA ligase 1 protein, which adds a CoA moiety to appropriate acyl groups. Many acyl-CoA groups will then further react with other zwitterionic compounds such as carnitine (to form acylcarnitines) and amino acids (to form acyl amides). The carnitine needed to form acylcarnitines inside the cell is transported into the cell by the organic cation/carnitine transporter 2. In forming an acylcarnitine derivative, dodeca-3,5,7-trienoyl-CoA reacts with L-carnitine to form dodeca-3,5,7-trienoylcarnitine. This reaction is catalyzed by carnitine O-palmitoyltransferase. This enzyme resides in the mitochondrial outer membrane. While this reaction takes place, the dodeca-3,5,7-trienoylcarnitine is moved into the mitochondrial intermembrane space. Following the reaction, the newly synthesized acylcarnitine is transported into the mitochondrial matrix by a mitochondrial carnitine/acylcarnitine carrier protein found in the mitochondrial inner membrane. Once in the matrix, dodeca-3,5,7-trienoylcarnitine can react with the carnitine O-palmitoyltransferase 2 enzyme found in the mitochondrial inner membrane to once again form dodeca-3,5,7-trienoyl-CoA and L-carnitine. Dodeca-3,5,7-trienoyl-CoA then enters into the mitochondrial beta-oxidation pathway to form aceytl-CoA. Acetyl-CoA can go on to enter the TCA cycle, or it can react with L-carnitine to form L-acetylcarnitine in a reaction catalyzed by Carnitine O-acetyltransferase. This reaction can occur in both directions, and L-acetylcarnitine and CoA can react to form acetyl-CoA and L-carnitine in certain circumstances. Finally, acetyl-CoA in the cytosol can be catalyzed by acetyl-CoA carboxylase 1 to form malonyl-CoA, which inhibits the action of carnitine O-palmitoyltransferase 1, thereby preventing dodeca-3,5,7-trienoylcarnitine from forming and thereby preventing it from being transported into the mitochondria.

## References
PMID 1607358, PMID 8584017, PMID 14702039, PMID 12189492, PMID 7892212